A KEGG organism pathway
Organism: Maribellus comscasis (Prokaryotes > Bacteria > Bacteroidota > Maribellus)
Genes are placed on KEGG's reference pathway by orthology. The organism may not use every step.

[Genes]
GM418_29610: OmpA family protein [K02557]
GM418_12425: OmpA family protein [K02557]
GM418_21365: OmpA family protein [K02557]
GM418_04805: sigma-70 family RNA polymerase sigma factor [K03086]
GM418_21360: hypothetical protein [K03086]
GM418_21370: sigma-70 family RNA polymerase sigma factor [K03086]
GM418_22700: sigma-70 family RNA polymerase sigma factor [K03086]
rpoN (GM418_08895): RNA polymerase factor sigma-54 [K03092]

Name of this pathway: Flagellar assembly - Maribellus comscasis
KEGG pathway mcos02040
Class: Cellular Processes > Cell motility
